MapMan bin: Cytoskeleton organisation > microtubular network > Kinesin microtubule-based motor protein activities > motor protein (Kinesin-12)
Species: Salvia bowleyana
Database: MapMan bin assignment (PLAZA 5.0)
Identifier: 20.1.3.10
Parent bin: Cytoskeleton organisation > microtubular network > Kinesin microtubule-based motor protein activities

Genes assigned to this bin (4):
- SalBow2G3643
- SalBow3G1674
- SalBow6G5829
- SalBow8G0276
